One subsystem of Path2Models BMID000000141686, a genome-scale metabolic model of Mycoplasma leachii (strain DSM 21131 / NCTC 10133 / N29 / PG50): 3 reactions and 2 genes.
The model assigns no subsystems; reactions are grouped by the KEGG pathway of their KEGG reaction, so a group may be only a fragment of its pathway. Arrows are two-way because the pipeline did not curate directions.

- L-cysteine zwitterion + [Enzyme]-cysteine <-> L-alanine zwitterion + [Enzyme]-S-sulfanylcysteine in the intracellular. L-cysteine:[ThiI] sulfurtransferase (EC 2.8.1.7), encoded by MSB_A0482. KEGG R07460.
- [Enzyme]-S-sulfanylcysteine + C15813 <-> C15814 in the intracellular. R07461, encoded by MSB_A0289. KEGG R07461.
- H(+) + pyruvate + D-glyceraldehyde 3-phosphate <-> CO(2) + 1-deoxy-D-xylulose 5-phosphate(2-) in the intracellular. 1-Deoxy-D-xylulose-5-phosphate pyruvate-lyase (carboxylating) (EC 2.2.1.7), no gene assigned. KEGG R05636.

Subsystem: Thiamine metabolism